One subsystem of EMBL GEMs Alteromonas macleodii ATCC 27126, a genome-scale metabolic model of Alteromonas macleodii ATCC 27126: 7 reactions and 4 genes.
The model file names no subsystems; reactions are grouped by the subsystem or pathway that their identifiers have in BiGG, VMH, KEGG or MetaCyc, so a group may be only a fragment of its pathway.

- (R)-2,3-Dihydroxy-3-methylpentanoate => H2O + R 2 Oxo 3 methylpentanoate in the cytosol. Dihydroxy acid dehydratase  2 3 dihydroxy 3 methylpentanoate, no gene assigned.
- H2O + L-Isoleucine + NAD+ <=> H+ + NADH + Ammonium + R 2 Oxo 3 methylpentanoate in the cytosol. Isoleucine dehydrogenase (EC 1.4.1.20, 1.4.1.9), encoded by VYL93_RS07120 [WP_014948690_1].
- L-Glutamate + 3-(Imidazol-4-yl)-2-oxopropyl phosphate => 2-Oxoglutarate + H+ + L-Histidinol phosphate in the cytosol. Histidinol phosphate transaminase (EC 2.6.1.9), encoded by VYL93_RS01380 [WP_014949787_1].
- Carbamoyl phosphate + L Ornithine <=> L-Citrulline + H+ + Phosphate in the cytosol. Ornithine carbamoyltransferase (EC 2.1.3.3), encoded by VYL93_RS10460 [WP_014948051_1].
- H2O + S-Ribosyl-L-homocysteine => L-Homocysteine + D-Ribose in the cytosol. 5 deoxyribos 5 ylhomocysteinase (EC 4.4.1.21), no gene assigned.
- Reduced thioredoxin + L Methionine S oxide => H2O + L-Methionine + Oxidized thioredoxin in the cytosol. L methionine S oxide reductase  trdrd (EC 1.8.4.13, 1.8.4.14), encoded by msrA [WP_014950741_1].
- Hydrogen peroxide + L-Methionine => H2O + L Methionine S oxide in the cytosol. L methionine S oxide reductase  H2O2, encoded by msrA [WP_014950741_1].

Subsystem: Amino acids and related molecules